Pentose phosphate pathway in Acinetobacter celticus

Class: Carbohydrate degradation. Proteins placed by automatic annotation (unreviewed entries).

Sub-pathway: D-ribose 5-phosphate from D-ribulose 5-phosphate (non-oxidative stage)
Step 1 of 1: ribose-5-phosphate isomerase (EC 5.3.1.6). Genes: rpiA (BBP83_08970, A0A1C3CVC1)
  aldehydo-D-ribose 5-phosphate = D-ribulose 5-phosphate [RHEA:14657]

Sub-pathway: D-glyceraldehyde 3-phosphate and beta-D-fructose 6-phosphate from D-ribose 5-phosphate and D-xylulose 5-phosphate (non-oxidative stage)
Step 2 of 3: transaldolase (EC 2.2.1.2). Genes: BBP83_09830 (A0A1C3CW23)
  D-sedoheptulose 7-phosphate + D-glyceraldehyde 3-phosphate = D-erythrose 4-phosphate + beta-D-fructose 6-phosphate [RHEA:17053]
